Glycine, serine and threonine metabolism in Capra hircus
Subsystem of 9925 (GEMsforTrophicLevels), a genome-scale metabolic model of Capra hircus. It holds 67 reactions and 62 genes.

- ATP + glycerate → 3-phospho-D-glycerate + ADP + H+ in the cytosol. HMR_0457 (EC 2.7.1.31), encoded by GLYCTK. PMID 16753811, 216417, 2537226, 6252205.
- 3-phospho-D-glycerate + NAD+ ⇌ 3-phosphonooxypyruvate + H+ + NADH in the cytosol. HMR_3839 (EC 1.1.1.95), encoded by PHGDH or UBAC2. PMID 14645240.
- 3-phosphonooxypyruvate + glutamate ⇌ 3-phosphoserine + AKG in the cytosol. HMR_3841 (EC 2.6.1.52), encoded by PSAT1. PMID 12633500, 6089514.
- 3-phosphoserine + H2O → Pi + serine in the cytosol. HMR_3843 (EC 3.1.3.3), encoded by VPS29 or PSPH. PMID 4307821.
- serine + THF ⇌ 5,10-methylene-THF + glycine + H2O in the cytosol. HMR_3845 (EC 2.1.2.1), encoded by SHMT1. PMID 10762066, 6821365, 8505317.
- glycine + SAM → H+ + SAH + sarcosine in the cytosol. HMR_3901 (EC 2.1.1.20), encoded by LOC102170645. PMID 9597750.
- formaldehyde + H+ + NADPH + sarcosine ⇌ dimethylglycine + H2O + NADP+ in the cytosol. N, N-Dimethylglycine:Electron-Transfer Flavoprotein Oxidoreductase (Demethylating) (EC 1.5.8.4), encoded by LOC106503078 or DMGDH.
- arginine + glycine ⇌ guanidinoacetate + ornithine in the cytosol. HMR_4582 (EC 2.1.4.1), encoded by GATM. PMID 15465786, 9148748.
- glycine + hexanoyl-CoA → CoA + H+ + Hexanoyl-Glycine in the cytosol. Formation of Hexanoyl-Glycine (EC 2.3.1.13), encoded by LOC102176061. PMID 500826, 8283379, 22133302, 8725270.
- glycine + Suberyl Coenzyme A → CoA + H+ + Suberyl-Glycine in the cytosol. Formation of Suberyl-Glycine (EC 2.3.1.13), encoded by LOC102176061. PMID 2775902, 947635.
- L-Allothreonine ⇌ acetaldehyde + glycine in the cytosol. L-allo-threonine acetaldehyde-lyase (glycine-forming) (EC 4.1.2.48, 4.1.2.49), no gene assigned.
- serine → H+ + NH3 + pyruvate in the cytosol. HMR_3883 (EC 4.3.1.17, 4.3.1.19), encoded by SDSL or SRR or SDS. PMID 4433562.
- pyruvate + serine → alanine + hydroxypyruvate in the cytosol. HMR_4198 (EC 2.6.1.51), encoded by AGXT. PMID 10347152, 6469715.
- H2O + N-acetyl-L-alanine ⇌ acetate + alanine in the cytosol. HMR_4199 (EC 3.5.1.14), encoded by ACY1. PMID 9518469.
- alanine + GSH ⇌ cys-gly + gamma-L-glutamyl-L-alanine in the cytosol. HMR_4937 (EC 2.3.2.2), encoded by GGT5 or GGT6 or GGT1 or GGT7. PMID 7892271.
- hydroxypyruvate → 2-hydroxy-3-oxopropanoate in the cytosol. HMR_4466 (EC 5.3.1.22), encoded by HYI.
- serine → dehydroalanine + H2O in the cytosol. HMR_4200 (EC 4.3.1.17, 4.3.1.19), encoded by SDSL or SRR or SDS. PMID 4433562.
- dehydroalanine + H2O → H+ + NH3 + pyruvate in the cytosol. HMR_3974 (EC 4.3.1.17, 4.3.1.19), encoded by SDSL or SRR or SDS. PMID 15618015, 4156834.
- ATP + glycerate → 3-phospho-D-glycerate + ADP + H+ in the mitochondria. HMR_0460 (EC 2.7.1.31), encoded by GLYCTK. PMID 16753811, 216417, 2537226, 6252205.
- CoA + H+ + isobutyrylglycine ⇌ glycine + isobutyryl-CoA in the mitochondria. HMR_3750 (EC 2.3.1.13), encoded by LOC102176061 or GLYATL2. PMID 3707752.
- CoA + H+ + isovalerylglycine ⇌ glycine + isovaleryl-CoA in the mitochondria. HMR_3771 (EC 2.3.1.13), encoded by LOC102176061 or GLYATL2. PMID 3707752.
- 3-methylcrotonoylglycine + CoA + H+ ⇌ 3-methylcrotonyl-CoA + glycine in the mitochondria. HMR_3772 (EC 2.3.1.13), encoded by LOC102176061 or GLYATL2. PMID 657530, 11406611.
- 3-methylcrotonyl-CoA + FADH2 ⇌ FAD + isovaleryl-CoA in the mitochondria. HMR_3770 (EC 1.3.8.5), encoded by ACADSB.
- 2-methylbutyryl-CoA + glycine ⇌ 2-methylbutyrylglycine + CoA + H+ in the mitochondria. HMR_3782 (EC 2.3.1.13), encoded by LOC102176061 or GLYATL2. PMID 3707752.
- CoA + L-2-amino-3-oxobutanoic acid ⇌ acetyl-CoA + glycine in the mitochondria. HMR_3847 (EC 2.3.1.29), encoded by GCAT.
- CoA + H+ + N-acetyl-L-alanine ⇌ acetyl-CoA + alanine in the mitochondria. HMR_3794 (EC 2.3.1.1), encoded by NAGS. PMID 12594532, 12459178.
- acetyl-CoA + glycine → CoA + H+ + Acetyl-Glycine in the mitochondria. Acetylation of Glycine, no gene assigned. PMID 24816252.
- acetyl-CoA + threonine → CoA + H+ + Acetyl-Threonine in the mitochondria. Acetylation of Threonine, no gene assigned. PMID 24816252.
- acetyl-CoA + homoserine → CoA + H+ + Acetylhomoserine in the mitochondria. Acetylation of Homoserine, no gene assigned. PMID 24816252.
- alanine + glyoxalate → glycine + pyruvate in the mitochondria. HMR_4788 (EC 2.6.1.44), encoded by AGXT2 or AGXT.
- 2-amino-3-oxoadipate + CoA ⇌ glycine + succinyl-CoA in the mitochondria. HMR_3939 (EC 2.3.1.37), encoded by ALAS1 or ALAS2 or CPNE7. PMID 7592562.
- glycine + H+ + succinyl-CoA → 5-aminolevulinate + CO2 + CoA in the mitochondria. HMR_4742 (EC 2.3.1.37), encoded by ALAS1 or ALAS2 or CPNE7. PMID 7592562.
- 5,10-methylene-THF + glycine + H2O ⇌ serine + THF in the mitochondria. HMR_4792 (EC 2.1.2.1), encoded by SHMT2. PMID 10762066, 6821365, 8505317.
- S-aminomethyldihydrolipoamide + THF → 5,10-methylene-THF + dihydrolipoamide + H+ + NH3 in the mitochondria. HMR_8434 (EC 1.8.1.4, 2.1.2.10), encoded by (ENSCHIG00000002871 or ENSCHIG00000007981 or LOC108634030 or ENSCHIG00000010635 or ENSCHIG00000011847 or ENSCHIG00000016762 or GCSH) and AMT and GLDC and DLD.
- H+ + lipoamide + NADH ⇌ dihydrolipoamide + NAD+ in the mitochondria. HMR_6409 (EC 1.8.1.4, 2.1.2.10), encoded by (ENSCHIG00000002871 or ENSCHIG00000007981 or LOC108634030 or ENSCHIG00000010635 or ENSCHIG00000011847 or ENSCHIG00000016762 or GCSH) and AMT and GLDC and DLD. PMID 2643922.
- S-aminomethyldihydrolipoylprotein + THF → 5,10-methylene-THF + dihydrolipoylprotein + H+ + NH3 in the mitochondria. HMR_8436 (EC 1.8.1.4, 2.1.2.10), encoded by (ENSCHIG00000002871 or ENSCHIG00000007981 or LOC108634030 or ENSCHIG00000010635 or ENSCHIG00000011847 or ENSCHIG00000016762 or GCSH) and AMT and GLDC and DLD.
- H+ + lipoylprotein + NADH ⇌ dihydrolipoylprotein + NAD+ in the mitochondria. HMR_8437 (EC 1.8.1.4, 2.1.2.10), encoded by (ENSCHIG00000002871 or ENSCHIG00000007981 or LOC108634030 or ENSCHIG00000010635 or ENSCHIG00000011847 or ENSCHIG00000016762 or GCSH) and AMT and GLDC and DLD.
- glycine + H+ + lipoamide → CO2 + S-aminomethyldihydrolipoamide in the mitochondria. HMR_8433 (EC 1.8.1.4, 2.1.2.10), encoded by (ENSCHIG00000002871 or ENSCHIG00000007981 or LOC108634030 or ENSCHIG00000010635 or ENSCHIG00000011847 or ENSCHIG00000016762 or GCSH) and AMT and GLDC and DLD.
- glycine + H+ + lipoylprotein → CO2 + S-aminomethyldihydrolipoylprotein in the mitochondria. HMR_8435 (EC 1.4.4.2), encoded by (ENSCHIG00000002871 or ENSCHIG00000007981 or LOC108634030 or ENSCHIG00000010635 or ENSCHIG00000011847 or ENSCHIG00000016762 or GCSH) and AMT and GLDC and DLD.
- glycine + propanoyl-CoA ⇌ CoA + H+ + Propionyl-Glycine in the mitochondria. Formation of Propionyl-Glycine (EC 2.3.1.13), encoded by LOC102176061.
- glycine + tiglyl-CoA ⇌ CoA + H+ + Tiglyl Glycine in the mitochondria. Formation of Tiglylglycine (EC 2.3.1.13), encoded by LOC102176061.
- FADH2 + methacrylyl-CoA ⇌ FAD + isobutyryl-CoA in the mitochondria. HMR_3752 (EC 1.3.8.5), encoded by ACADSB.
- 2-methylbutyryl-CoA + FAD ⇌ FADH2 + tiglyl-CoA in the mitochondria. HMR_3784 (EC 1.3.8.5), encoded by ACADSB.
- H2O + O2 + sarcosine → formaldehyde + glycine + H2O2 in the peroxisome. HMR_3849 (EC 1.5.3.1, 1.5.99.1), encoded by PIPOX or SARDH.
- glycine + H2O + O2 → glyoxalate + H+ + H2O2 + NH3 in the peroxisome. HMR_4789 (EC 1.4.3.3), encoded by DAO.
- alanine + glyoxalate → glycine + pyruvate in the peroxisome. HMR_4791 (EC 2.6.1.44), encoded by AGXT.
- pyruvate + serine → alanine + hydroxypyruvate in the peroxisome. HMR_4467 (EC 2.6.1.51), encoded by AGXT.
- aminoacetone + H2O + O2 → H+ + H2O2 + methylglyoxal + NH3 in the cytosol. HMR_3852 (EC 1.4.3.21), encoded by LOC102168295 or ENSCHIG00000014982 or LOC102169793 or LOC102182869 or LOC102170459.
- H+ + methylglyoxal + NADH → D-lactaldehyde + NAD+ in the cytosol. HMR_3856 (EC 1.1.1.79, 1.1.1.81), encoded by GRHPR.
- H+ + L-2-amino-3-oxobutanoic acid → aminoacetone + CO2 in the mitochondria. HMR_3860, no gene assigned.
- threonine → acetaldehyde + glycine in the cytosol. HMR_4284, no gene assigned.
- threonine → 2-oxobutyrate + H+ + NH3 in the cytosol. HMR_4348 (EC 4.3.1.19), encoded by SDSL or SDS.
- 2-oxobutyrate + CoA + NAD+ → CO2 + NADH + propanoyl-CoA in the cytosol. HMR_8442 (EC 1.2.7.2), no gene assigned.
- ATP + creatine ⇌ ADP + creatine-phosphate + H+ in the cytosol. HMR_4584 (EC 2.7.3.2), encoded by CKB or CKMT1A or CKMT2 or CKM.
- choline + NAD+ → betaine_aldehyde + H+ + NADH in the cytosol. HMR_4696 (EC 1.1.99.1), encoded by CHDH.
- betaine_aldehyde + H2O + NAD+ → betaine + 2 H+ + NADH in the cytosol. HMR_4697 (EC 1.2.1.8), encoded by ALDH7A1. PMID 10505788, 7646513.
- betaine + homocysteine → dimethylglycine + methionine in the cytosol. HMR_4699 (EC 2.1.1.5), encoded by LOC102175297 or ENSCHIG00000027021.
- betaine_aldehyde + H2O + NADP+ → betaine + 2 H+ + NADPH in the cytosol. HMR_4698 (EC 1.2.1.8), encoded by ALDH7A1. PMID 10505788, 7646513.
- dimethylglycine + FAD + H2O → FADH2 + formaldehyde + sarcosine in the mitochondria. HMR_8439 (EC 1.5.8.4), encoded by DMGDH.
- choline + FAD → betaine_aldehyde + FADH2 in the mitochondria. HMR_8441 (EC 1.1.99.1), encoded by CHDH.
- betaine_aldehyde + H2O + NAD+ → betaine + 2 H+ + NADH in the mitochondria. HMR_8440 (EC 1.2.1.8), encoded by ALDH7A1.
- ATP + homoserine → ADP + H+ + O-phospho-L-homoserine in the cytosol. HMR_9718 (EC 2.7.1.39), no gene assigned.
- NAD+ + threonine ⇌ H+ + NADH + L-2-amino-3-oxobutanoic acid in the cytosol. L-threonine:NAD+ oxidoreductase (EC 1.1.1.103), no gene assigned.
- 6 ATP + 6 glutamate + THF → 6 ADP + 6 H+ + 6 Pi + THF-hexaglutamate in the cytosol. HMR_5392 (EC 6.3.2.17), encoded by FPGS. PMID 16859665, 2645826, 2695555, 7027025, 7142207.
- 6 H2O + THF-hexaglutamate → 6 glutamate + THF in the cytosol. HMR_5393 (EC 3.4.19.9), encoded by GGH. PMID 12909365, 16859665.
- glyoxalate + H+ + NADPH ⇌ glycolate + NADP+ in the cytosol. HMR_7702 (EC 1.1.1.79, 1.1.1.81), encoded by GRHPR.
- glycolate + O2 → glyoxalate + H2O2 in the cytosol. HMR_7703 (EC 1.1.3.15), encoded by HAO1 or HAO2.